A KEGG organism pathway
Organism: Crateriforma spongiae (Prokaryotes > Bacteria > Planctomycetota > Crateriforma)
Projected from a reference pathway through KEGG orthologs, so not all of it need apply to this organism.
Only part of this genome's gene assignments is listed here.

[Reaction sequence 1 (genes listed for only part of it)]
(1) D-Galactose <=> alpha-D-Galactose (R10619, EC 5.1.3.3). Catalysed by aldose 1-epimerase: ACLV6H_09085.
(2) alpha-D-Galactose => alpha-D-Galactose 1-phosphate. ATP + alpha-D-Galactose <=> ADP + alpha-D-Galactose 1-phosphate (R01092, EC 2.7.1.6). Catalysed by galactokinase: galK (ACLV6H_22145).
(3) alpha-D-Galactose 1-phosphate + UDP-glucose <=> UDP-alpha-D-galactose + D-Glucose 1-phosphate. Reaction R00955.
(4) UDP-alpha-D-galactose <=> UDP-glucose. UDP-glucose <=> UDP-alpha-D-galactose (R00291, EC 5.1.3.2). Catalysed by UDP-glucose 4-epimerase: galE (ACLV6H_14400).

[Further reactions]
  D-Tagatose 6-phosphate <=> D-Tagatose 1,6-bisphosphate. D-Tagatose 6-phosphate + ATP <=> D-Tagatose 1,6-bisphosphate + ADP (R03236, EC 2.7.1.11). Catalysed by ATP-dependent phosphofructokinase / diphosphate-dependent phosphofructokinase: ACLV6H_13180.
  D-Galactose <=> D-Tagatose (R13545, EC 5.3.1.4). Catalysed by L-arabinose isomerase: araA (ACLV6H_06300).

The pathway described above: Galactose metabolism - Crateriforma spongiae
KEGG pathway cspn00052
Class: Metabolism > Carbohydrate metabolism

[Modules complete in this genome]
  UDP-Gal biosynthesis, Gal => UDP-Gal (M00554)
